Organism: Stygiolobus caldivivus. Proteins placed by automatic annotation (unreviewed entries).

Member: GTP 3',8-cyclase (EC 4.1.99.22). Genes: moaA (KN1_20840, A0A8D5ZK21)
  GTP + AH2 + S-adenosyl-L-methionine = (8S)-3',8-cyclo-7,8-dihydroguanosine 5'-triphosphate + 5'-deoxyadenosine + L-methionine + A + H(+) [RHEA:49576]
Member: cyclic pyranopterin monophosphate synthase (EC 4.6.1.17). Genes: moaC (KN1_17960, A0A8D5ZID0)
  (8S)-3',8-cyclo-7,8-dihydroguanosine 5'-triphosphate = cyclic pyranopterin phosphate + diphosphate [RHEA:49580]
Other members. Genes: KN1_03000 (A0A8D5U4A6)

Pathway: molybdopterin biosynthesis (cofactor biosynthesis) in Stygiolobus caldivivus.
